Peptide metabolism in Aliivibrio fischeri MJ11
Subsystem of AGORA2 Aliivibrio fischeri MJ11, a genome-scale metabolic model of Aliivibrio fischeri MJ11, version 2.01. It holds 18 reactions and 6 genes.

reaction | equation | compartment | EC | gene rule | PMID
Hydrolysis of L-alanyl-L-aspartate | L-alanyl-L-aspartate + H2O ⇌ L-alanine + L-aspartate | cytosol | 3.4.11.23 | Aliivibrio_fischeri_MJ11__.RAST.CDS.2035 or Aliivibrio_fischeri_MJ11__.RAST.CDS.401 or Aliivibrio_fischeri_MJ11__.RAST.CDS.1318 or Aliivibrio_fischeri_MJ11__.RAST.CDS.730 or Aliivibrio_fischeri_MJ11__.RAST.CDS.614 or Aliivibrio_fischeri_MJ11__.RAST.CDS.1563 | -
Hydrolysis of L-alanyl-L-glutamine | L-alanyl-L-glutamine + H2O ⇌ L-alanine + L-glutamine | cytosol | 3.4.11.23 | Aliivibrio_fischeri_MJ11__.RAST.CDS.2035 or Aliivibrio_fischeri_MJ11__.RAST.CDS.401 or Aliivibrio_fischeri_MJ11__.RAST.CDS.1318 or Aliivibrio_fischeri_MJ11__.RAST.CDS.730 or Aliivibrio_fischeri_MJ11__.RAST.CDS.614 or Aliivibrio_fischeri_MJ11__.RAST.CDS.1563 | -
Hydrolysis of L-alanyl-L-glutamate | L-alanyl-L-glutamate + H2O ⇌ L-alanine + L-glutamate | cytosol | 3.4.11.23 | Aliivibrio_fischeri_MJ11__.RAST.CDS.2035 or Aliivibrio_fischeri_MJ11__.RAST.CDS.401 or Aliivibrio_fischeri_MJ11__.RAST.CDS.1318 or Aliivibrio_fischeri_MJ11__.RAST.CDS.730 or Aliivibrio_fischeri_MJ11__.RAST.CDS.614 or Aliivibrio_fischeri_MJ11__.RAST.CDS.1563 | -
Hydrolysis of L-alanylglycine | L-alanylglycine + H2O ⇌ L-alanine + Glycine | cytosol | 3.4.11.23 | Aliivibrio_fischeri_MJ11__.RAST.CDS.2035 or Aliivibrio_fischeri_MJ11__.RAST.CDS.401 or Aliivibrio_fischeri_MJ11__.RAST.CDS.1318 or Aliivibrio_fischeri_MJ11__.RAST.CDS.730 or Aliivibrio_fischeri_MJ11__.RAST.CDS.614 or Aliivibrio_fischeri_MJ11__.RAST.CDS.1563 | -
Hydrolysis of L-alanyl-L-histidine | L-alanyl-L-histidine + H2O ⇌ L-alanine + L-histidine | cytosol | 3.4.11.23 | Aliivibrio_fischeri_MJ11__.RAST.CDS.2035 or Aliivibrio_fischeri_MJ11__.RAST.CDS.401 or Aliivibrio_fischeri_MJ11__.RAST.CDS.1318 or Aliivibrio_fischeri_MJ11__.RAST.CDS.730 or Aliivibrio_fischeri_MJ11__.RAST.CDS.614 or Aliivibrio_fischeri_MJ11__.RAST.CDS.1563 | -
Hydrolysis of L-alanyl-L-leucine | L-alanyl-L-leucine + H2O ⇌ L-alanine + L-leucine | cytosol | 3.4.11.23 | Aliivibrio_fischeri_MJ11__.RAST.CDS.2035 or Aliivibrio_fischeri_MJ11__.RAST.CDS.401 or Aliivibrio_fischeri_MJ11__.RAST.CDS.1318 or Aliivibrio_fischeri_MJ11__.RAST.CDS.730 or Aliivibrio_fischeri_MJ11__.RAST.CDS.614 or Aliivibrio_fischeri_MJ11__.RAST.CDS.1563 | -
Hydrolysis of L-alanyl-L-threonine | L-alanyl-L-threonine + H2O ⇌ L-alanine + L-threonine | cytosol | 3.4.11.23 | Aliivibrio_fischeri_MJ11__.RAST.CDS.2035 or Aliivibrio_fischeri_MJ11__.RAST.CDS.401 or Aliivibrio_fischeri_MJ11__.RAST.CDS.1318 or Aliivibrio_fischeri_MJ11__.RAST.CDS.730 or Aliivibrio_fischeri_MJ11__.RAST.CDS.614 or Aliivibrio_fischeri_MJ11__.RAST.CDS.1563 | -
Hydrolysis of L-methionyl-L-alanine | H2O + L-methionyl-L-alanine ⇌ L-alanine + L-methionine | cytosol | 3.4.11.23 | Aliivibrio_fischeri_MJ11__.RAST.CDS.2035 or Aliivibrio_fischeri_MJ11__.RAST.CDS.401 or Aliivibrio_fischeri_MJ11__.RAST.CDS.1318 or Aliivibrio_fischeri_MJ11__.RAST.CDS.730 or Aliivibrio_fischeri_MJ11__.RAST.CDS.614 or Aliivibrio_fischeri_MJ11__.RAST.CDS.1563 | -
Hydrolysis of Glycyl-L-methionine | Glycyl-L-methionine + H2O ⇌ Glycine + L-methionine | cytosol | 3.4.11.23 | Aliivibrio_fischeri_MJ11__.RAST.CDS.2035 or Aliivibrio_fischeri_MJ11__.RAST.CDS.401 or Aliivibrio_fischeri_MJ11__.RAST.CDS.1318 or Aliivibrio_fischeri_MJ11__.RAST.CDS.730 or Aliivibrio_fischeri_MJ11__.RAST.CDS.614 or Aliivibrio_fischeri_MJ11__.RAST.CDS.1563 | -
Hydrolysis of Glycyl-L-asparagine | Glycyl-L-asparagine + H2O ⇌ L-asparagine + Glycine | cytosol | 3.4.11.23 | Aliivibrio_fischeri_MJ11__.RAST.CDS.2035 or Aliivibrio_fischeri_MJ11__.RAST.CDS.401 or Aliivibrio_fischeri_MJ11__.RAST.CDS.1318 or Aliivibrio_fischeri_MJ11__.RAST.CDS.730 or Aliivibrio_fischeri_MJ11__.RAST.CDS.614 or Aliivibrio_fischeri_MJ11__.RAST.CDS.1563 | -
Hydrolysis of Glycyl-L-aspartate | Glycyl-L-aspartate + H2O ⇌ L-aspartate + Glycine | cytosol | 3.4.11.23 | Aliivibrio_fischeri_MJ11__.RAST.CDS.2035 or Aliivibrio_fischeri_MJ11__.RAST.CDS.401 or Aliivibrio_fischeri_MJ11__.RAST.CDS.1318 or Aliivibrio_fischeri_MJ11__.RAST.CDS.730 or Aliivibrio_fischeri_MJ11__.RAST.CDS.614 or Aliivibrio_fischeri_MJ11__.RAST.CDS.1563 | -
Hydrolysis of Glycyl-L-glutamine | Glycyl-L-glutamine + H2O ⇌ L-glutamine + Glycine | cytosol | 3.4.11.23 | Aliivibrio_fischeri_MJ11__.RAST.CDS.2035 or Aliivibrio_fischeri_MJ11__.RAST.CDS.401 or Aliivibrio_fischeri_MJ11__.RAST.CDS.1318 or Aliivibrio_fischeri_MJ11__.RAST.CDS.730 or Aliivibrio_fischeri_MJ11__.RAST.CDS.614 or Aliivibrio_fischeri_MJ11__.RAST.CDS.1563 | -
Hydrolysis of Glycyl-L-glutamate | Glycyl-L-glutamate + H2O ⇌ L-glutamate + Glycine | cytosol | 3.4.11.23 | Aliivibrio_fischeri_MJ11__.RAST.CDS.2035 or Aliivibrio_fischeri_MJ11__.RAST.CDS.401 or Aliivibrio_fischeri_MJ11__.RAST.CDS.1318 or Aliivibrio_fischeri_MJ11__.RAST.CDS.730 or Aliivibrio_fischeri_MJ11__.RAST.CDS.614 or Aliivibrio_fischeri_MJ11__.RAST.CDS.1563 | -
Hydrolysis of Glycylleucine | Glycylleucine + H2O ⇌ Glycine + L-leucine | cytosol | 3.4.11.2 | Aliivibrio_fischeri_MJ11__.RAST.CDS.2035 or Aliivibrio_fischeri_MJ11__.RAST.CDS.401 or Aliivibrio_fischeri_MJ11__.RAST.CDS.1318 or Aliivibrio_fischeri_MJ11__.RAST.CDS.730 or Aliivibrio_fischeri_MJ11__.RAST.CDS.614 or Aliivibrio_fischeri_MJ11__.RAST.CDS.1563 | -
Hydrolysis of Glycylphenylalanine | Glycylphenylalanine + H2O ⇌ Glycine + L-phenylalanine | cytosol | 3.4.11.2 | Aliivibrio_fischeri_MJ11__.RAST.CDS.2035 or Aliivibrio_fischeri_MJ11__.RAST.CDS.401 or Aliivibrio_fischeri_MJ11__.RAST.CDS.1318 or Aliivibrio_fischeri_MJ11__.RAST.CDS.730 or Aliivibrio_fischeri_MJ11__.RAST.CDS.614 or Aliivibrio_fischeri_MJ11__.RAST.CDS.1563 | -
Hydrolysis of Prolylglycine | Glycylproline + H2O ⇌ Glycine + L-proline | cytosol | 3.4.13.18 | Aliivibrio_fischeri_MJ11__.RAST.CDS.2035 or Aliivibrio_fischeri_MJ11__.RAST.CDS.401 or Aliivibrio_fischeri_MJ11__.RAST.CDS.1318 or Aliivibrio_fischeri_MJ11__.RAST.CDS.730 or Aliivibrio_fischeri_MJ11__.RAST.CDS.614 or Aliivibrio_fischeri_MJ11__.RAST.CDS.1563 | -
Hydrolysis of Glycyl-L-tyrosine | Glycyl-L-tyrosine + H2O ⇌ Glycine + L-tyrosine | cytosol | 3.4.11.23 | Aliivibrio_fischeri_MJ11__.RAST.CDS.2035 or Aliivibrio_fischeri_MJ11__.RAST.CDS.401 or Aliivibrio_fischeri_MJ11__.RAST.CDS.1318 or Aliivibrio_fischeri_MJ11__.RAST.CDS.730 or Aliivibrio_fischeri_MJ11__.RAST.CDS.614 or Aliivibrio_fischeri_MJ11__.RAST.CDS.1563 | -
Gly-Cys aminopeptidase | Gly-Cys + H2O → L-cysteine + Glycine | cytosol | - | Aliivibrio_fischeri_MJ11__.RAST.CDS.2035 or Aliivibrio_fischeri_MJ11__.RAST.CDS.401 or Aliivibrio_fischeri_MJ11__.RAST.CDS.1318 or Aliivibrio_fischeri_MJ11__.RAST.CDS.730 or Aliivibrio_fischeri_MJ11__.RAST.CDS.614 or Aliivibrio_fischeri_MJ11__.RAST.CDS.1563 | -

Genes: Aliivibrio_fischeri_MJ11__.RAST.CDS.2035, Aliivibrio_fischeri_MJ11__.RAST.CDS.401, Aliivibrio_fischeri_MJ11__.RAST.CDS.1318, Aliivibrio_fischeri_MJ11__.RAST.CDS.730, Aliivibrio_fischeri_MJ11__.RAST.CDS.614, Aliivibrio_fischeri_MJ11__.RAST.CDS.1563